Lipoprotein biosynthesis (signal peptide cleavage) in Rhodothermus profundi

Class: Protein modification. Proteins placed by automatic annotation (unreviewed entries).

Other members. Genes: lspA (SAMN04488087_0312, A0A1M6PTB4)
